Fatty acid biosynthesis in Thermogemmata fonticola

Class: Lipid metabolism. Proteins placed by automatic annotation (unreviewed entries).

Member: beta-ketoacyl-[acyl-carrier-protein] synthase III (EC 2.3.1.180). Genes: fabH (H0921_01075, A0A7V8VB15), fabH (H0921_12055, A0A7V9AC45)
  malonyl-[ACP] + acetyl-CoA + H(+) = 3-oxobutanoyl-[ACP] + CO2 + CoA [RHEA:12080]
Member: beta-ketoacyl-[acyl-carrier-protein] synthase I (EC 2.3.1.41); beta-ketoacyl-[acyl-carrier-protein] synthase II (EC 2.3.1.179). Genes: fabF (H0921_11900, A0A7V8VF37), H0921_12085 (A0A7V8VFK4)
  a fatty acyl-[ACP] + malonyl-[ACP] + H(+) = a 3-oxoacyl-[ACP] + holo-[ACP] + CO2 [RHEA:22836]
  (9Z)-hexadecenoyl-[ACP] + malonyl-[ACP] + H(+) = 3-oxo-(11Z)-octadecenoyl-[ACP] + holo-[ACP] + CO2 [RHEA:55040]
Other members. Genes: acpP (H0921_11895, A0A7V8VF40), H0921_14700 (A0A7V8VG40), accB (H0921_13300, A0A7V9ACG8)
